MapMan bin: Amino acid metabolism > biosynthesis > aspartate family > aspartate-derived amino acids > lysine
Species: Secale cereale
Database: MapMan bin assignment (PLAZA 5.0)
Identifier: 4.1.2.2.3
Parent bin: Amino acid metabolism > biosynthesis > aspartate family > aspartate-derived amino acids
Child terms with annotated genes: Amino acid metabolism > biosynthesis > aspartate family > aspartate-derived amino acids > lysine > hydroxy-tetrahydrodihydrodipicolinate synthase (2); Amino acid metabolism > biosynthesis > aspartate family > aspartate-derived amino acids > lysine > hydroxy-tetrahydrodihydrodipicolinate reductase (3); Amino acid metabolism > biosynthesis > aspartate family > aspartate-derived amino acids > lysine > LL-diaminopimelate aminotransferase (2); Amino acid metabolism > biosynthesis > aspartate family > aspartate-derived amino acids > lysine > diaminopimelate epimerase (1); Amino acid metabolism > biosynthesis > aspartate family > aspartate-derived amino acids > lysine > diaminopimelate decarboxylase (4)

Amino acid metabolism > biosynthesis > aspartate family > aspartate-derived amino acids > lysine > hydroxy-tetrahydrodihydrodipicolinate synthase (2):
- GWHGASIY010293
- GWHGASIY011461

Amino acid metabolism > biosynthesis > aspartate family > aspartate-derived amino acids > lysine > hydroxy-tetrahydrodihydrodipicolinate reductase (3):
- GWHGASIY001145
- GWHGASIY014752
- GWHGASIY038355

Amino acid metabolism > biosynthesis > aspartate family > aspartate-derived amino acids > lysine > LL-diaminopimelate aminotransferase (2):
- GWHGASIY039158
- GWHGASIY041387

Amino acid metabolism > biosynthesis > aspartate family > aspartate-derived amino acids > lysine > diaminopimelate epimerase (1):
GWHGASIY024832

Amino acid metabolism > biosynthesis > aspartate family > aspartate-derived amino acids > lysine > diaminopimelate decarboxylase (4):
GWHGASIY010032, GWHGASIY010033, GWHGASIY024512, GWHGASIY029628
